Organism: Botrytis paeoniae. Proteins placed by automatic annotation (unreviewed entries).

Member: 4-hydroxybenzoate polyprenyltransferase (EC 2.5.1.39). Genes: BPAE_0297g00090 (A0A4Z1F9Y9)
  an all-trans-polyprenyl diphosphate + 4-hydroxybenzoate = a 4-hydroxy-3-(all-trans-polyprenyl)benzoate + diphosphate [RHEA:44504]

Pathway: terpenoid biosynthesis (secondary metabolite biosynthesis) in Botrytis paeoniae.
